Pathway: Ascorbate and aldarate metabolism - Solanum stenotomum
KEGG pathway sstn00053
Organism: Solanum stenotomum (Eukaryotes > Plants > Eudicots > Nightshade family)
Projected from a reference pathway through KEGG orthologs, so not all of it need apply to this organism.
Class: Metabolism > Carbohydrate metabolism

Ascorbate biosynthesis, plants, fructose-6P => ascorbate (module M00114, complete in this genome)
(1) D-Fructose 6-phosphate => D-Mannose 6-phosphate. D-Mannose 6-phosphate <=> D-Fructose 6-phosphate (R00772, EC 5.3.1.8). Catalysed by mannose-6-phosphate isomerase: 125846851, 125852963, 125872102.
(2) D-Mannose 6-phosphate <=> D-Mannose 1-phosphate (R01818, EC 5.4.2.8). Catalysed by phosphomannomutase: 125842172, 125867324, 125867973, 125869300.
(3) D-Mannose 1-phosphate => GDP-mannose. GTP + D-Mannose 1-phosphate <=> Diphosphate + GDP-mannose (R00885, EC 2.7.7.13). Catalysed by mannose-1-phosphate guanylyltransferase: 125850520, 125859388, 125859460, 125872701.
(4) GDP-mannose <=> GDP-L-galactose (R00889, EC 5.1.3.18). Catalysed by GDP-D-mannose 3', 5'-epimerase: 125869350, 125870680.
(5) GDP-L-galactose => beta-L-Galactose 1-phosphate. GDP-L-galactose + D-Mannose 1-phosphate <=> beta-L-Galactose 1-phosphate + GDP-mannose (R07678, EC 2.7.7.69). Catalysed by GDP-L-galactose phosphorylase: 125846607, 125872540.
(6) beta-L-Galactose 1-phosphate => L-Galactose. beta-L-Galactose 1-phosphate + H2O <=> L-Galactose + Orthophosphate (R07674, EC 3.1.3.93). Catalysed by inositol-phosphate phosphatase / L-galactose 1-phosphate phosphatase: 125844882, 125856926, 125860054; inositol-phosphate phosphatase / L-galactose 1-phosphate phosphatase / histidinol-phosphatase: 125856179, 125873217.
(7) L-Galactose => L-Galactono-1,4-lactone. L-Galactose + NAD+ <=> L-Galactono-1,4-lactone + NADH + H+ (R07675, EC 1.1.1.316). Catalysed by L-galactose dehydrogenase: 125844747.
(8) L-Galactono-1,4-lactone => Ascorbate. L-Galactono-1,4-lactone + 2 Ferricytochrome c <=> Ascorbate + 2 Ferrocytochrome c + 2 H+ (R00640, EC 1.3.2.3). Catalysed by L-galactono-1,4-lactone dehydrogenase: 125866344.

UDP-GlcA biosynthesis, myo-inositol => GlcA => UDP-GlcA (module M00994, complete in this genome)
(1) myo-Inositol => D-Glucuronate. myo-Inositol + Oxygen <=> D-Glucuronate + H2O (R01184, EC 1.13.99.1). Catalysed by inositol oxygenase: 125851631, 125861925, 125863279, 125865912, 125873121.
(2) D-Glucuronate <=> D-Glucuronate 1-phosphate. ATP + D-Glucuronate <=> ADP + D-Glucuronate 1-phosphate (R01476, EC 2.7.1.43). Catalysed by glucuronokinase: 125848908.
(3) D-Glucuronate 1-phosphate => UDP-glucuronate. UTP + D-Glucuronate 1-phosphate <=> Diphosphate + UDP-glucuronate (R01381, EC 2.7.7.64). Catalysed by UDP-sugar pyrophosphorylase: 125849909.

UDP-GlcA/GalA biosynthesis, UDP-Glc => UDP-GlcA => UDP-GalA (module M00999, complete in this genome)
(1) UDP-glucose => UDP-glucuronate. UDP-glucose + H2O + 2 NAD+ <=> UDP-glucuronate + 2 NADH + 2 H+ (R00286, EC 1.1.1.22). Catalysed by UDPglucose 6-dehydrogenase: 125846487, 125847067, 125860402, 125875214.
(2) UDP-glucuronate <=> UDP-D-galacturonate (R01385, EC 5.1.3.6). Catalysed by UDP-glucuronate 4-epimerase: 125850358, 125851133, 125852801, 125860844, 125863037, 125865233, 125866638, 125867659, 125870635, 125876052, 125878420.

Further reactions
* D-Glucuronate <=> L-Gulonate. L-Gulonate + NADP+ <=> D-Glucuronate + NADPH + H+ (R01481, EC 1.1.1.2). Catalysed by alcohol dehydrogenase (NADP+): 125850507, 125871459.
* L-Gulono-1,4-lactone => L-xylo-Hexulonolactone. L-Gulono-1,4-lactone + Oxygen <=> L-xylo-Hexulonolactone + Hydrogen peroxide (R03184, EC 1.1.3.8). Catalysed by L-gulonolactone oxidase: 125843268, 125851474, 125854735, 125856139, 125870734.
* D-Glucuronolactone <=> D-Glucarate. D-Glucuronolactone + NAD+ + 2 H2O <=> D-Glucarate + NADH + H+ (R02957, EC 1.2.1.3). Catalysed by aldehyde dehydrogenase (NAD+): 125841532, 125849554, 125849557, 125860154, 125860893, 125862446, 125873135, 125874180; aldehyde dehydrogenase family 7 member A1: 125857478.
* 2,5-Dioxopentanoate <=> 2-Oxoglutarate. 2,5-Dioxopentanoate + NADP+ + H2O <=> 2-Oxoglutarate + NADPH + H+ (R00264, EC 1.2.1.3). Catalysed by aldehyde dehydrogenase (NAD+): 125841532, 125849554, 125849557, 125860154, 125860893, 125862446, 125873135, 125874180.
* Ascorbate => Dehydroascorbate. Oxygen + 2 Ascorbate <=> 2 Dehydroascorbate + 2 H2O (R00068, EC 1.10.3.3). Catalysed by L-ascorbate oxidase: 125841479, 125844170, 125844399, 125850802, 125853317, 125857498, 125867539, 125867701, 125869410.
* Dehydroascorbate <=> Ascorbate. Dehydroascorbate + 2 Glutathione <=> Glutathione disulfide + Ascorbate (R01108, EC 1.8.5.1). Catalysed by glutathione dehydrogenase/transferase: 125843897, 125867684.
* Monodehydroascorbate => Ascorbate. NAD+ + 2 Ascorbate <=> NADH + 2 Monodehydroascorbate + H+ (R00095, EC 1.6.5.4). Catalysed by monodehydroascorbate reductase (NADH): 125841835, 125847555, 125870593.
* Ascorbate => Dehydroascorbate. Ascorbate + 2 Ferricytochrome c <=> Dehydroascorbate + 2 Ferrocytochrome c + 2 H+ (R07679, EC 1.3.2.3). Catalysed by L-galactono-1,4-lactone dehydrogenase: 125866344.
* Ascorbate => Monodehydroascorbate. 2 Ascorbate + Hydrogen peroxide <=> 2 Monodehydroascorbate + 2 H2O (R09540, EC 1.11.1.11). Catalysed by L-ascorbate peroxidase: 125845069, 125849001, 125849502, 125867429, 125871593, 125872555, 125874359, 125874399, 125878176.
* GDP-mannose <=> GDP-L-gulose (R07672, EC 5.1.3.18). Catalysed by GDP-D-mannose 3', 5'-epimerase: 125869350, 125870680.
* GDP-L-gulose <=> GDP-L-galactose (R07673, EC 5.1.3.-). Catalysed by GDP-D-mannose 3', 5'-epimerase: 125869350, 125870680.
* L-Galactonate <=> D-Galacturonate. L-Galactonate + NADP+ <=> D-Galacturonate + NADPH + H+ (R07676, EC 1.1.1.365). Catalysed by D-galacturonate reductase: 125856242, 125856604.

Compounds on the reference map, across all species
Pyruvate; 2-Oxoglutarate; UDP-glucose; Ascorbate; GDP-mannose; myo-Inositol; UDP-glucuronate; D-Glucuronate; D-Arabinose; D-Xylulose 5-phosphate; L-Arabinose; D-Galacturonate; 2,5-Dioxopentanoate; L-Arabinonate; D-Tagaturonate; UDP-D-galacturonate; 3-Dehydro-L-gulonate; D-Arabinono-1,4-lactone; 5-Dehydro-4-deoxy-D-glucarate; 2-Dehydro-3-deoxy-L-arabinonate; L-Gulonate; D-Glucarate; D-Arabinonate; D-Galactarate; L-Gulono-1,4-lactone; Monodehydroascorbate; L-Ribulose 5-phosphate; L-Arabinono-1,4-lactone; L-Galactono-1,4-lactone; 2-Hydroxy-3-oxopropanoate; Threonate; L-Galactose; GDP-L-galactose; D-Glucuronolactone; beta-D-Glucuronoside; 3-Dehydro-L-threonate; L-xylo-Hexulonolactone; L-Xylulose 5-phosphate; 2-Dehydro-3-deoxy-D-xylonate; 2-Dehydro-3-deoxy-D-glucarate; 1-Phospho-alpha-D-galacturonate; (4R,5S)-4,5,6-Trihydroxy-2,3-dioxohexanoate; D-Glucuronate 1-phosphate; L-Xylonate; L-Lyxonate; Dehydroascorbate; Dehydro-D-arabinono-1,4-lactone; 3-Dehydro-L-gulonate 6-phosphate; L-Gulose; L-Gulose 1-phosphate; GDP-L-gulose; beta-L-Galactose 1-phosphate; L-Galactonate; L-Ascorbate 6-phosphate; D-Galactaro-1,5-lactone; D-Galactaro-1,4-lactone; L-Galactono-1,5-lactone

Modules complete in this genome
* Ascorbate biosynthesis, plants, fructose-6P => ascorbate (M00114)
* UDP-GlcA/GalA biosynthesis, UDP-Glc => UDP-GlcA => UDP-GalA (M00999)
* UDP-GlcA biosynthesis, myo-inositol => GlcA => UDP-GlcA (M00994)

Related pathways
* Citrate cycle (TCA cycle); Pentose and glucuronate interconversions; Fructose and mannose metabolism; Amino sugar and nucleotide sugar metabolism; Glyoxylate and dicarboxylate metabolism
